# Fructose and mannose metabolism - Vagococcus coleopterorum
KEGG pathway vah00051
Organism: Vagococcus coleopterorum (Prokaryotes > Bacteria > Bacilli > Vagococcus)
Projected from a reference pathway through KEGG orthologs, so not all of it need apply to this organism.
Only part of this genome's gene assignments is listed here.
Class: Metabolism > Carbohydrate metabolism

[Reactions]
D-Fructose 6-phosphate <=> D-Mannose 6-phosphate. D-Mannose 6-phosphate <=> D-Fructose 6-phosphate (R00772, EC 5.3.1.8). Catalysed by mannose-6-phosphate isomerase: manA (G7081_00555).
D-Fructose 6-phosphate => D-Fructose 1,6-bisphosphate. ATP + D-Fructose 6-phosphate <=> ADP + D-Fructose 1,6-bisphosphate (R00756, EC 2.7.1.11). Catalysed by 6-phosphofructokinase 1: pfkA (G7081_05495).
D-Fructose 1,6-bisphosphate => D-Fructose 6-phosphate. D-Fructose 1,6-bisphosphate + H2O <=> D-Fructose 6-phosphate + Orthophosphate (R00762, EC 3.1.3.11). Catalysed by fructose-1,6-bisphosphatase III: G7081_05910.
D-Fructose 1,6-bisphosphate <=> D-Glyceraldehyde 3-phosphate. D-Fructose 1,6-bisphosphate <=> Glycerone phosphate + D-Glyceraldehyde 3-phosphate (R01068, EC 4.1.2.13). Catalysed by fructose-bisphosphate aldolase, class II: G7081_04310.
D-Glyceraldehyde 3-phosphate <=> Glycerone phosphate (R01015, EC 5.3.1.1). Catalysed by triosephosphate isomerase (TIM): G7081_06280.
D-Fructose 1-phosphate <=> Glycerone phosphate + D-Glyceraldehyde (R02568, EC 4.1.2.13). Catalysed by fructose-bisphosphate aldolase, class II: G7081_04310.
D-Mannose => D-Mannose 6-phosphate. Protein N(pi)-phospho-L-histidine + D-Mannose <=> Protein histidine + D-Mannose 6-phosphate (R02630, EC 2.7.1.191). Catalysed by mannose PTS system EIIAB component: manX (G7081_00935).
